Folate biosynthesis - Chromobacterium paludis
KEGG pathway chrm00790
Organism: Chromobacterium paludis (Prokaryotes > Bacteria > Betaproteobacteria > Chromobacterium)
The steps and any description are KEGG's general ones. This genome's genes are matched to them by orthology.
Class: Metabolism > Metabolism of cofactors and vitamins

[Tetrahydrofolate biosynthesis, GTP => THF (module M00126, complete in this genome)]
1) GTP => Formamidopyrimidine nucleoside triphosphate. GTP + H2O <=> Formamidopyrimidine nucleoside triphosphate (R00428, EC 3.5.4.16). Catalysed by GTP cyclohydrolase IA: FYK34_06930.
2) Formamidopyrimidine nucleoside triphosphate => 2,5-Diaminopyrimidine nucleoside triphosphate. Formamidopyrimidine nucleoside triphosphate + H2O <=> 2,5-Diaminopyrimidine nucleoside triphosphate + Formate (R05046, EC 3.5.4.16). Catalysed by GTP cyclohydrolase IA: FYK34_06930.
3) 2,5-Diaminopyrimidine nucleoside triphosphate <=> 2,5-Diamino-6-(5'-triphosphoryl-3',4'-trihydroxy-2'-oxopentyl)-amino-4-oxopyrimidine (R05048, EC 3.5.4.16). Catalysed by GTP cyclohydrolase IA: FYK34_06930.
4) 2,5-Diamino-6-(5'-triphosphoryl-3',4'-trihydroxy-2'-oxopentyl)-amino-4-oxopyrimidine => 7,8-Dihydroneopterin 3'-triphosphate. 7,8-Dihydroneopterin 3'-triphosphate + H2O <=> 2,5-Diamino-6-(5'-triphosphoryl-3',4'-trihydroxy-2'-oxopentyl)-amino-4-oxopyrimidine (R04639, EC 3.5.4.16). Catalysed by GTP cyclohydrolase IA: FYK34_06930.
5) 7,8-Dihydroneopterin 3'-triphosphate => Dihydroneopterin phosphate. 7,8-Dihydroneopterin 3'-triphosphate + H2O <=> Dihydroneopterin phosphate + Diphosphate (R04638, EC 3.6.1.67). Catalysed by dihydroneopterin triphosphate diphosphatase: nudB (FYK34_09025).
6) Dihydroneopterin phosphate => 7,8-Dihydroneopterin. Reaction R04621. No gene is listed for this step.
  Alternative to steps 5-6: 7,8-Dihydroneopterin 3'-triphosphate => 7,8-Dihydroneopterin. 7,8-Dihydroneopterin 3'-triphosphate + 3 H2O <=> 7,8-Dihydroneopterin + 3 Orthophosphate (R04620, EC 3.1.3.1). Catalysed by alkaline phosphatase: FYK34_02755, FYK34_02760; alkaline phosphatase D: FYK34_18860.
7) 7,8-Dihydroneopterin => 6-(Hydroxymethyl)-7,8-dihydropterin. 7,8-Dihydroneopterin <=> Glycolaldehyde + 6-(Hydroxymethyl)-7,8-dihydropterin (R03504, EC 4.1.2.25). Catalysed by 7,8-dihydroneopterin aldolase/epimerase/oxygenase: FYK34_12915.
8) 6-(Hydroxymethyl)-7,8-dihydropterin => 6-Hydroxymethyl-7,8-dihydropterin diphosphate. ATP + 6-(Hydroxymethyl)-7,8-dihydropterin <=> AMP + 6-Hydroxymethyl-7,8-dihydropterin diphosphate (R03503, EC 2.7.6.3). Catalysed by 2-amino-4-hydroxy-6-hydroxymethyldihydropteridine diphosphokinase: folK (FYK34_03325).
9) From the product of step 7: 6-(Hydroxymethyl)-7,8-dihydropterin => Dihydropteroate. 6-(Hydroxymethyl)-7,8-dihydropterin + 4-Aminobenzoate <=> Dihydropteroate + H2O (R03066, EC 2.5.1.15). Catalysed by dihydropteroate synthase: folP (FYK34_13760).
10) From the product of step 8: 6-Hydroxymethyl-7,8-dihydropterin diphosphate => Dihydropteroate. 6-Hydroxymethyl-7,8-dihydropterin diphosphate + 4-Aminobenzoate <=> Diphosphate + Dihydropteroate (R03067, EC 2.5.1.15). Catalysed by dihydropteroate synthase: folP.
11) Dihydropteroate => Dihydrofolate. ATP + Dihydropteroate + L-Glutamate <=> ADP + Orthophosphate + Dihydrofolate (R02237, EC 6.3.2.12, 6.3.2.17). Catalysed by dihydrofolate synthase / folylpolyglutamate synthase: folC (FYK34_06860).
12) Dihydrofolate <=> Tetrahydrofolate. Tetrahydrofolate + NAD+ <=> Dihydrofolate + NADH + H+ (R00936, EC 1.5.1.3). Catalysed by dihydrofolate reductase: FYK34_00885. Alternatively: Tetrahydrofolate + NADP+ <=> Dihydrofolate + NADPH + H+ (R00939, EC 1.5.1.3). Catalysed by dihydrofolate reductase: FYK34_00885.

[PreQ1 biosynthesis, GTP => 7-Aminomethyl-7-deazaguanine (module M00988, complete in this genome)]
1) GTP => Formamidopyrimidine nucleoside triphosphate. Reaction R00428 (FYK34_06930), as in step 1 of module M00126.
2) Formamidopyrimidine nucleoside triphosphate => 2,5-Diaminopyrimidine nucleoside triphosphate. Reaction R05046 (FYK34_06930), as in step 2 of module M00126.
3) 2,5-Diaminopyrimidine nucleoside triphosphate => 2,5-Diamino-6-(5'-triphosphoryl-3',4'-trihydroxy-2'-oxopentyl)-amino-4-oxopyrimidine. Reaction R05048 (FYK34_06930), as in step 3 of module M00126.
4) 2,5-Diamino-6-(5'-triphosphoryl-3',4'-trihydroxy-2'-oxopentyl)-amino-4-oxopyrimidine => 7,8-Dihydroneopterin 3'-triphosphate. Reaction R04639 (FYK34_06930), as in step 4 of module M00126.
5) 7,8-Dihydroneopterin 3'-triphosphate => 6-Carboxy-5,6,7,8-tetrahydropterin. 7,8-Dihydroneopterin 3'-triphosphate + H2O <=> 6-Carboxy-5,6,7,8-tetrahydropterin + Acetaldehyde + Triphosphate (R09959, EC 4.1.2.50). Catalysed by 6-pyruvoyltetrahydropterin/6-carboxytetrahydropterin synthase: FYK34_11945.
6) 6-Carboxy-5,6,7,8-tetrahydropterin => 7-Carboxy-7-carbaguanine. 6-Carboxy-5,6,7,8-tetrahydropterin <=> 7-Carboxy-7-carbaguanine + Ammonia (R10002, EC 4.3.99.3). Catalysed by 7-carboxy-7-deazaguanine synthase: queE (FYK34_11950).
7) 7-Carboxy-7-carbaguanine => 7-Cyano-7-carbaguanine. 2 ATP + Ammonia + 7-Carboxy-7-carbaguanine <=> 2 AMP + 2 Diphosphate + 7-Cyano-7-carbaguanine (R09978, EC 6.3.4.20). Catalysed by 7-cyano-7-deazaguanine synthase: queC (FYK34_11940).
8) 7-Cyano-7-carbaguanine => 7-Aminomethyl-7-carbaguanine. 7-Aminomethyl-7-carbaguanine + 2 NADP+ <=> 7-Cyano-7-carbaguanine + 2 NADPH + 2 H+ (R07605, EC 1.7.1.13). Catalysed by 7-cyano-7-deazaguanine reductase: queF (FYK34_13205).

[Molybdenum cofactor biosynthesis, GTP => molybdenum cofactor (module M00880, complete in this genome)]
1) GTP => (8S)-3',8-Cyclo-7,8-dihydroguanosine 5'-triphosphate. GTP + S-Adenosyl-L-methionine + Reduced acceptor <=> (8S)-3',8-Cyclo-7,8-dihydroguanosine 5'-triphosphate + 5'-Deoxyadenosine + L-Methionine + Acceptor (R09394, EC 4.1.99.22). Catalysed by GTP 3',8-cyclase: moaA (FYK34_01570), moaA (FYK34_09335), moaA (FYK34_11990).
2) (8S)-3',8-Cyclo-7,8-dihydroguanosine 5'-triphosphate => Precursor Z. (8S)-3',8-Cyclo-7,8-dihydroguanosine 5'-triphosphate + H2O <=> Precursor Z + Diphosphate (R11372, EC 4.6.1.17). Catalysed by cyclic pyranopterin monophosphate synthase: moaC (FYK34_18605).
3) Precursor Z => Molybdopterin. Precursor Z + 2 Thiocarboxy-[sulfur-carrier protein] <=> Molybdopterin + 2 Sulfur-carrier protein (R09395, EC 2.8.1.12). Catalysed by molybdopterin synthase catalytic subunit: moaE (FYK34_17605).
4) Molybdopterin => Adenylated molybdopterin. ATP + Molybdopterin <=> Diphosphate + Adenylated molybdopterin (R09726, EC 2.7.7.75). Catalysed by molybdopterin adenylyltransferase: FYK34_10335.
5) Adenylated molybdopterin => Molybdoenzyme molybdenum cofactor. Adenylated molybdopterin + Molybdate <=> Molybdoenzyme molybdenum cofactor + AMP + H2O (R09735, EC 2.10.1.1). Catalysed by molybdopterin molybdotransferase: FYK34_06985.

[Further reactions]
  GTP => 2,5-Diamino-6-(5-phospho-D-ribosylamino)pyrimidin-4(3H)-one. GTP + 4 H2O <=> Formate + 2,5-Diamino-6-(5-phospho-D-ribosylamino)pyrimidin-4(3H)-one + 2 Orthophosphate (R00425, EC 3.5.4.25). Catalysed by GTP cyclohydrolase II: ribA (FYK34_05895); 3,4-dihydroxy 2-butanone 4-phosphate synthase / GTP cyclohydrolase II: ribB (FYK34_07240).
  7,8-Dihydroneopterin 3'-triphosphate => 6-Pyruvoyltetrahydropterin. 7,8-Dihydroneopterin 3'-triphosphate <=> 6-Pyruvoyltetrahydropterin + Triphosphate (R04286, EC 4.2.3.12). Catalysed by 6-pyruvoyltetrahydropterin/6-carboxytetrahydropterin synthase: FYK34_11945.
  7,8-Dihydroneopterin => 7,8-Dihydroxanthopterin. 7,8-Dihydroneopterin + Oxygen <=> 7,8-Dihydroxanthopterin + Formate + Glycolaldehyde (R11037, EC 1.13.11.81). Catalysed by 7,8-dihydroneopterin aldolase/epimerase/oxygenase: FYK34_12915.
  7,8-Dihydroneopterin <=> 7,8-Dihydromonapterin (R11073, EC 5.1.99.8). Catalysed by 7,8-dihydroneopterin aldolase/epimerase/oxygenase: FYK34_12915.
  Dihydrofolate <=> Folate. Dihydrofolate + NAD+ <=> Folate + NADH + H+ (R02235, EC 1.5.1.3). Catalysed by dihydrofolate reductase: FYK34_00885.
  Folate => Tetrahydrofolate. Tetrahydrofolate + 2 NAD+ <=> Folate + 2 NADH + 2 H+ (R00937, EC 1.5.1.3). Catalysed by dihydrofolate reductase: FYK34_00885.
  Tetrahydrofolate <=> THF-L-glutamate. ATP + Tetrahydrofolate + L-Glutamate <=> ADP + Orthophosphate + THF-L-glutamate (R00942, EC 6.3.2.17). Catalysed by dihydrofolate synthase / folylpolyglutamate synthase: folC.
  Folate => Tetrahydrofolate. Tetrahydrofolate + 2 NADP+ <=> Folate + 2 NADPH + 2 H+ (R00940, EC 1.5.1.3). Catalysed by dihydrofolate reductase: FYK34_00885.
  Dihydrofolate <=> Folate. Dihydrofolate + NADP+ <=> Folate + NADPH + H+ (R02236, EC 1.5.1.3). Catalysed by dihydrofolate reductase: FYK34_00885.
  Tetrahydrobiopterin => 4a-Hydroxytetrahydrobiopterin. L-Phenylalanine + Tetrahydrobiopterin + Oxygen <=> L-Tyrosine + 4a-Hydroxytetrahydrobiopterin (R07211, EC 1.14.16.1). Catalysed by phenylalanine-4-hydroxylase: FYK34_10165.
  4a-Hydroxytetrahydrobiopterin => Dihydrobiopterin. 4a-Hydroxytetrahydrobiopterin <=> Dihydrobiopterin + H2O (R04734, EC 4.2.1.96). Catalysed by 4a-hydroxytetrahydrobiopterin dehydratase: FYK34_07350.
  7,8-Dihydrobiopterin => Tetrahydrobiopterin. Tetrahydrobiopterin + NADP+ <=> 7,8-Dihydrobiopterin + NADPH + H+ (R11765, EC 1.5.1.3, 1.5.1.33). Catalysed by dihydrofolate reductase: FYK34_00885; pteridine reductase: FYK34_19585.
  Molybdoenzyme molybdenum cofactor => Guanylyl molybdenum cofactor. Molybdoenzyme molybdenum cofactor + GTP <=> Guanylyl molybdenum cofactor + Diphosphate (R11581, EC 2.7.7.77). Catalysed by molybdenum cofactor guanylyltransferase: mobA (FYK34_03275).
  Molybdoenzyme molybdenum cofactor => Cytidylyl molybdenum cofactor. Molybdoenzyme molybdenum cofactor + CTP <=> Cytidylyl molybdenum cofactor + Diphosphate (R11582, EC 2.7.7.76). Catalysed by molybdenum cofactor cytidylyltransferase: FYK34_03555.
  4-Amino-4-deoxychorismate => 4-Aminobenzoate. 4-Amino-4-deoxychorismate <=> 4-Aminobenzoate + Pyruvate (R05553, EC 4.1.3.38). Catalysed by 4-amino-4-deoxychorismate lyase: pabC (FYK34_11475).
  Biopterin => Tetrahydrobiopterin. Tetrahydrobiopterin + 2 NADP+ <=> Biopterin + 2 NADPH + 2 H+ (R01812, EC 1.5.1.33). Catalysed by pteridine reductase: FYK34_19585.
  Biopterin => 7,8-Dihydrobiopterin. 7,8-Dihydrobiopterin + NADP+ <=> Biopterin + NADPH + H+ (R12644, EC 1.5.1.33). Catalysed by pteridine reductase: FYK34_19585.
  Chorismate => 4-Amino-4-deoxychorismate. Chorismate + 2 L-Glutamine + H2O <=> 4-Amino-4-deoxychorismate + 2 L-Glutamate + Ammonia (R12939, EC 2.6.1.123). Catalysed by 4-amino-4-deoxychorismate synthase (2-amino-4-deoxychorismate-forming) component I: FYK34_11480.
  THF-polyglutamate <=> THF-polyglutamate. ATP + THF-polyglutamate(n) + L-Glutamate <=> ADP + Orthophosphate + THF-polyglutamate(n+1) (R04241, EC 6.3.2.17). Catalysed by dihydrofolate synthase / folylpolyglutamate synthase: folC.

[Modules complete in this genome]
  Tetrahydrofolate biosynthesis, GTP => THF (M00126)
  Molybdenum cofactor biosynthesis, GTP => molybdenum cofactor (M00880)
  PreQ1 biosynthesis, GTP => 7-Aminomethyl-7-deazaguanine (M00988)
